Urate degradation in Antrostomus carolinensis

Class: Purine metabolism. Proteins placed by automatic annotation (unreviewed entries).

Sub-pathway: (S)-allantoin from urate
Step 1 of 3: factor independent urate hydroxylase (EC 1.7.3.3). Genes: N321_11232 (A0A094K2T6)
  urate + O2 + H2O = 5-hydroxyisourate + H2O2 [RHEA:21368]
